A KEGG organism pathway
Organism: Corynebacterium camporealensis (Prokaryotes > Bacteria > Actinomycetota > Corynebacterium)
The steps and any description are KEGG's general ones. This genome's genes are matched to them by orthology.

Reactions
* 3-Hydroxyanthranilate => Cinnavalininate. 2 3-Hydroxyanthranilate + 4 Oxygen <=> Cinnavalininate + 2 Superoxide + 2 Hydrogen peroxide + 2 H+ (R02670, EC 1.11.1.6). Catalysed by catalase: katA (UL81_00875).
* 2-Oxoadipate => Glutaryl-CoA. 2-Oxoadipate + CoA + NAD+ <=> Glutaryl-CoA + CO2 + NADH + H+ (R01933, EC 1.2.1.-). Catalysed by dihydrolipoyl dehydrogenase: lpd (UL81_01150).
* Glutaryl-CoA => Crotonoyl-CoA. Glutaryl-CoA + Electron-transferring flavoprotein <=> Crotonoyl-CoA + Reduced electron-transferring flavoprotein + CO2 (R02488, EC 1.3.8.6). Catalysed by glutaryl-CoA dehydrogenase: UL81_02930, fadE2 (UL81_04035), UL81_04715, UL81_11410.
* Crotonoyl-CoA => (S)-3-Hydroxybutanoyl-CoA. (S)-3-Hydroxybutanoyl-CoA <=> Crotonoyl-CoA + H2O (R03026, EC 4.2.1.17). Catalysed by enoyl-CoA hydratase: echA8 (UL81_04015).
* Acetoacetyl-CoA => Acetyl-CoA. 2 Acetyl-CoA <=> CoA + Acetoacetyl-CoA (R00238, EC 2.3.1.9). Catalysed by acetyl-CoA C-acetyltransferase: UL81_02745, UL81_02985, UL81_04005, fadA2 (UL81_09710), bktB (UL81_11420).

The pathway described above: Tryptophan metabolism - Corynebacterium camporealensis
KEGG pathway ccj00380
Class: Metabolism > Amino acid metabolism
